Cell cycle organisation > germline development > male germ cell division > E3 ubiquitin protein ligase (APD)
Avicennia marina, MapMan bin assignment (PLAZA 5.0)

Identifier: 13.7.1.4
Parent bin: Cell cycle organisation > germline development > male germ cell division

Genes assigned to this bin (1):
- MSTRG.5574
